Organism: Chytriomyces confervae. Proteins placed by automatic annotation (unreviewed entries).

Member: very-long-chain (3R)-3-hydroxyacyl-CoA dehydratase (EC 4.2.1.134). Genes: PHS1 (CcCBS67573_g06609, A0A507F1W0), PHS1 (CcCBS67573_g06643, A0A507F328)
  a very-long-chain (3R)-3-hydroxyacyl-CoA = a very-long-chain (2E)-enoyl-CoA + H2O [RHEA:45812]

Pathway: fatty acid biosynthesis (lipid metabolism) in Chytriomyces confervae.
